Peptidoglycan biosynthesis in Povalibacter uvarum

Class: Cell wall biogenesis. Proteins placed by automatic annotation (unreviewed entries).

Member: D-alanine--D-alanine ligase (EC 6.3.2.4). Genes: ddl (HNQ60_000241, A0A841HH29), ddl (HNQ60_003786, A0A841HRF7)
  2 D-alanine + ATP = D-alanyl-D-alanine + ADP + phosphate + H(+) [RHEA:11224]
Member: UDP-N-acetylmuramate dehydrogenase (EC 1.3.1.98). Genes: murB (HNQ60_003785, A0A841HS64)
  UDP-N-acetyl-alpha-D-muramate + NADP(+) = UDP-N-acetyl-3-O-(1-carboxyvinyl)-alpha-D-glucosamine + NADPH + H(+) [RHEA:12248]
Member: glutamate racemase (EC 5.1.1.3). Genes: murI (HNQ60_002917, A0A841HME2)
  L-glutamate = D-glutamate [RHEA:12813]
Member: UDP-N-acetylmuramoyl-L-alanine--D-glutamate ligase (EC 6.3.2.9). Genes: murD (HNQ60_003781, A0A841HQH9)
  UDP-N-acetyl-alpha-D-muramoyl-L-alanine + D-glutamate + ATP = UDP-N-acetyl-alpha-D-muramoyl-L-alanyl-D-glutamate + ADP + phosphate + H(+) [RHEA:16429]
Member: UDP-N-acetylglucosamine 1-carboxyvinyltransferase (EC 2.5.1.7). Genes: murA (HNQ60_004567, A0A841HS04)
  phosphoenolpyruvate + UDP-N-acetyl-alpha-D-glucosamine = UDP-N-acetyl-3-O-(1-carboxyvinyl)-alpha-D-glucosamine + phosphate [RHEA:18681]
Member: UDP-N-acetylmuramate--L-alanine ligase (EC 6.3.2.8). Genes: murC (HNQ60_003784, A0A841HP33)
  UDP-N-acetyl-alpha-D-muramate + L-alanine + ATP = UDP-N-acetyl-alpha-D-muramoyl-L-alanine + ADP + phosphate + H(+) [RHEA:23372]
Member: UDP-N-acetylmuramoyl-L-alanyl-D-glutamate--2,6-diaminopimelate ligase (EC 6.3.2.13). Genes: murE (HNQ60_003778, A0A841HNM0)
  UDP-N-acetyl-alpha-D-muramoyl-L-alanyl-D-glutamate + meso-2,6-diaminopimelate + ATP = UDP-N-acetyl-alpha-D-muramoyl-L-alanyl-gamma-D-glutamyl-meso-2,6-diaminopimelate + ADP + phosphate + H(+) [RHEA:23676]
Member: peptidoglycan glycosyltransferase (EC 2.4.99.28). Genes: HNQ60_001865 (A0A841HIZ4), HNQ60_001965 (A0A841HJ96), HNQ60_002180 (A0A841HMI8), mrdB (HNQ60_003278, A0A841HMQ5), ftsW (HNQ60_003782, A0A841HSQ4), mtgA (HNQ60_004763, A0A841HV81)
  [GlcNAc-(1->4)-Mur2Ac(oyl-L-Ala-gamma-D-Glu-L-Lys-D-Ala-D-Ala)](n)-di-trans,octa-cis-undecaprenyl diphosphate + beta-D-GlcNAc-(1->4)-Mur2Ac(oyl-L-Ala-gamma-D-Glu-L-Lys-D-Ala-D-Ala)-di-trans,octa-cis-undecaprenyl diphosphate = [GlcNAc-(1->4)-Mur2Ac(oyl-L-Ala-gamma-D-Glu-L-Lys-D-Ala-D-Ala)](n+1)-di-trans,octa-cis-undecaprenyl diphosphate + di-trans,octa-cis-undecaprenyl diphosphate + H(+) [RHEA:23708]
Member: UDP-N-acetylmuramoyl-tripeptide--D-alanyl-D-alanine ligase (EC 6.3.2.10). Genes: murF (HNQ60_003779, A0A841HS95)
  D-alanyl-D-alanine + UDP-N-acetyl-alpha-D-muramoyl-L-alanyl-gamma-D-glutamyl-meso-2,6-diaminopimelate + ATP = UDP-N-acetyl-alpha-D-muramoyl-L-alanyl-gamma-D-glutamyl-meso-2,6-diaminopimeloyl-D-alanyl-D-alanine + ADP + phosphate + H(+) [RHEA:28374]
Member: phospho-N-acetylmuramoyl-pentapeptide-transferase (EC 2.7.8.13). Genes: mraY (HNQ60_003780, A0A841HQ50)
  UDP-N-acetyl-alpha-D-muramoyl-L-alanyl-gamma-D-glutamyl-meso-2,6-diaminopimeloyl-D-alanyl-D-alanine + di-trans,octa-cis-undecaprenyl phosphate = di-trans,octa-cis-undecaprenyl diphospho-N-acetyl-alpha-D-muramoyl-L-alanyl-D-glutamyl-meso-2,6-diaminopimeloyl-D-alanyl-D-alanine + UMP [RHEA:28386]
Member: undecaprenyldiphospho-muramoylpentapeptide beta-N-acetylglucosaminyltransferase (EC 2.4.1.227). Genes: murG (HNQ60_003783, A0A841HPV3)
  di-trans,octa-cis-undecaprenyl diphospho-N-acetyl-alpha-D-muramoyl-L-alanyl-D-glutamyl-meso-2,6-diaminopimeloyl-D-alanyl-D-alanine + UDP-N-acetyl-alpha-D-glucosamine = di-trans,octa-cis-undecaprenyl diphospho-[N-acetyl-alpha-D-glucosaminyl-(1->4)]-N-acetyl-alpha-D-muramoyl-L-alanyl-D-glutamyl-meso-2,6-diaminopimeloyl-D-alanyl-D-alanine + UDP + H(+) [RHEA:31227]
Other members. Genes: murJ (HNQ60_000190, A0A841HFI7), HNQ60_000682 (A0A841HGD6), HNQ60_003734 (A0A841HNY7), HNQ60_003275 (A0A841HP32), ftsI (HNQ60_003777, A0A841HRP4), HNQ60_004028 (A0A841HSZ6), HNQ60_004148 (A0A841HTC1), HNQ60_004973 (A0A841HVV6)
